Hydroxycinnamic acid serotonin amides biosynthesis

Organism: Physcomitrella patens
Source: Plant Reactome R-PPA-1119344; GO: obsolete serotonin biosynthetic process from L-tryptophan (GO:0006587)

Inferred computationally, by protein orthology, from the curated rice pathway; names of forms and residue numbers follow that pathway's proteins.

Parent pathway: Secondary metabolism

Steps:

(1) Aromatic-L-amino-acid decarboxylase
Equation: L-Trp => CO2 + tryptamine
Takes place in: cytosol
Enzyme or catalyst: Homologues of Tryptophan decarboxylase (LOC_OS08G04560.1), aromatic-L-amino-acid decarboxylase activity (EC 4.1.1.28)
Where:
  L-Trp = L-tryptophan zwitterion
  Homologues of Tryptophan decarboxylase (LOC_OS08G04560.1) = any of LOC112281945, LOC112280879, LOC112280792
Leads on, in another pathway, to: Strictosidine synthase (in Secologanin and strictosidine biosynthesis); tryptamine+O2+NADPH->N-hydroxyl-tryptamine+H2O+NADP+ (in IAA biosynthesis I)

Participating genes (3): LOC112280792, LOC112280879, LOC112281945